Organism: Actinomadura madurae. Proteins placed by automatic annotation (unreviewed entries).

Sub-pathway: 7,8-dihydroneopterin triphosphate from GTP
Step 1 of 1: GTP cyclohydrolase I (EC 3.5.4.16). Genes: folE (SAMN04489713_104234, A0A1I5EQI0)
  GTP + H2O = 7,8-dihydroneopterin 3'-triphosphate + formate + H(+) [RHEA:17473]

Pathway: 7,8-dihydroneopterin triphosphate biosynthesis (cofactor biosynthesis) in Actinomadura madurae.
